Pathway: Inositol phosphate metabolism - Pseudomyxococcus flavus
KEGG pathway pfly00562
Organism: Pseudomyxococcus flavus (Prokaryotes > Bacteria > Myxococcota > Pseudomyxococcus)
Derived from the reference map by orthology, which does not show that the pathway is active here.
Only part of this genome's gene assignments is listed here.
Class: Metabolism > Carbohydrate metabolism

Reactions
* Glycerone phosphate => D-Glyceraldehyde 3-phosphate. D-Glyceraldehyde 3-phosphate <=> Glycerone phosphate (R01015, EC 5.3.1.1). Catalysed by triosephosphate isomerase (TIM): tpiA (VZL07_28945).
* D-Glucose 6-phosphate <=> 1D-myo-Inositol 3-phosphate (R07324, EC 5.5.1.4). Catalysed by myo-inositol-1-phosphate synthase: VZL07_16645.
